# Cellular respiration > tricarboxylic acid cycle > succinate dehydrogenase complex > assembly

Organism: Asparagus officinalis
Source: MapMan bin assignment (PLAZA 5.0)

Cellular respiration > tricarboxylic acid cycle > succinate dehydrogenase complex > assembly > flavinylation factor (SDHAF2) (1):
evm.TU.AsparagusV1_01.1912.V1.1

Cellular respiration > tricarboxylic acid cycle > succinate dehydrogenase complex > assembly > assembly factor (SDHAF4) (1):
- evm.TU.AsparagusV1_06.1186.V1.1

Identifier: 2.3.6.2
Parent bin: Cellular respiration > tricarboxylic acid cycle > succinate dehydrogenase complex
Child terms with annotated genes: Cellular respiration > tricarboxylic acid cycle > succinate dehydrogenase complex > assembly > flavinylation factor (SDHAF2) (1); Cellular respiration > tricarboxylic acid cycle > succinate dehydrogenase complex > assembly > assembly factor (SDHAF4) (1)
